Organism: Halovivax ruber XH-70, genome GCF_000328525.1 (Euryarchaeota); 16 of 20 orthologous groups of one pathway present.

- PurF, Glutamine phosphoribosylpyrophosphate amidotransferase (COG0034; EC 2.4.2.14): HALRU_RS09205 (WP_015301120.1, 503 aa)
  5-phospho-beta-D-ribosylamine + L-glutamate + diphosphate = 5-phospho-alpha-D-ribose 1-diphosphate + L-glutamine + H2O
- PurD, Phosphoribosylamine-glycine ligase (COG0151; EC 6.3.4.13): HALRU_RS07045 (WP_015300708.1, 449 aa)
  5-phospho-beta-D-ribosylamine + glycine + ATP = N(1)-(5-phospho-beta-D-ribosyl)glycinamide + ADP + phosphate + H(+)
- PurL1, Phosphoribosylformylglycinamidine (FGAM) synthase, synthetase domain (COG0046; EC 6.3.5.3): HALRU_RS05530 (WP_015300416.1, 739 aa)
  N(2)-formyl-N(1)-(5-phospho-beta-D-ribosyl)glycinamide + L-glutamine + ATP + H2O = 2-formamido-N(1)-(5-O-phospho-beta-D-ribosyl)acetamidine + L-glutamate + ADP + phosphate + H(+)
- PurL2, Phosphoribosylformylglycinamidine (FGAM) synthase, glutamine amidotransferase domain (COG0047; EC 6.3.5.3): HALRU_RS10970 (WP_015301456.1, 224 aa)
  N(2)-formyl-N(1)-(5-phospho-beta-D-ribosyl)glycinamide + L-glutamine + ATP + H2O = 2-formamido-N(1)-(5-O-phospho-beta-D-ribosyl)acetamidine + L-glutamate + ADP + phosphate + H(+)
- PurS, Phosphoribosylformylglycinamidine (FGAM) synthase, PurS subunit (COG1828; EC 6.3.5.3): HALRU_RS10965 (WP_007703420.1, 83 aa)
  N(2)-formyl-N(1)-(5-phospho-beta-D-ribosyl)glycinamide + L-glutamine + ATP + H2O = 2-formamido-N(1)-(5-O-phospho-beta-D-ribosyl)acetamidine + L-glutamate + ADP + phosphate + H(+)
- PurM, Phosphoribosylaminoimidazole (AIR) synthetase (COG0150; EC 6.3.3.1): HALRU_RS07320 (WP_015300761.1, 325 aa)
  2-formamido-N(1)-(5-O-phospho-beta-D-ribosyl)acetamidine + ATP = 5-amino-1-(5-phospho-beta-D-ribosyl)imidazole + ADP + phosphate + H(+)
- PurK, Phosphoribosylaminoimidazole carboxylase (NCAIR synthetase) (COG0026; EC 6.3.4.18): HALRU_RS03890 (WP_015300102.1, 402 aa)
  5-amino-1-(5-phospho-beta-D-ribosyl)imidazole + hydrogencarbonate + ATP = 5-carboxyamino-1-(5-phospho-D-ribosyl)imidazole + ADP + phosphate + 2 H(+)
- PurE, Phosphoribosylcarboxyaminoimidazole (NCAIR) mutase (COG0041; EC 5.4.99.18): HALRU_RS03885 (WP_015300101.1, 214 aa)
  5-carboxyamino-1-(5-phospho-D-ribosyl)imidazole + H(+) = 5-amino-1-(5-phospho-D-ribosyl)imidazole-4-carboxylate
- PurC, Phosphoribosylaminoimidazole-succinocarboxamide (SAICAR) synthase (COG0152; EC 6.3.2.6): HALRU_RS10955 (WP_015301454.1, 339 aa)
  5-amino-1-(5-phospho-D-ribosyl)imidazole-4-carboxylate + L-aspartate + ATP = (2S)-2-[5-amino-1-(5-phospho-beta-D-ribosyl)imidazole-4-carboxamido]succinate + ADP + phosphate + 2 H(+)
- PurB, Adenylosuccinate lyase (COG0015; EC 4.3.2.2): HALRU_RS03135 (WP_015299958.1, 462 aa)
  (1) N(6)-(1,2-dicarboxyethyl)-AMP = fumarate + AMP. (2) (2S)-2-[5-amino-1-(5-phospho-beta-D-ribosyl)imidazole-4-carboxamido]succinate = 5-amino-1-(5-phospho-beta-D-ribosyl)imidazole-4-carboxamide + fumarate
- PurH, Phosphoribosylaminoimidazolecarboxamide formyltransferase (AICAR transformylase) (COG0138; EC 2.1.2.3): HALRU_RS03140 (WP_015299959.1, 546 aa)
  (6R)-10-formyltetrahydrofolate + 5-amino-1-(5-phospho-beta-D-ribosyl)imidazole-4-carboxamide = 5-formamido-1-(5-phospho-D-ribosyl)imidazole-4-carboxamide + (6S)-5,6,7,8-tetrahydrofolate
- PurO, Archaeal IMP cyclohydrolase (COG3363; EC 3.5.4.10): HALRU_RS15490 (WP_015302331.1, 200 aa)
  IMP + H2O = 5-formamido-1-(5-phospho-D-ribosyl)imidazole-4-carboxamide
- PurA, Adenylosuccinate synthase (COG0104; EC 6.3.4.4): HALRU_RS03625 (WP_015300054.1, 458 aa), HALRU_RS15245 (WP_015302284.1, 476 aa)
  IMP + L-aspartate + GTP = N(6)-(1,2-dicarboxyethyl)-AMP + GDP + phosphate + 2 H(+)
- GuaB, IMP dehydrogenase/GMP reductase (COG0516; EC 1.1.1.205): HALRU_RS07120 (WP_015300722.1, 500 aa), HALRU_RS13265 (WP_015301900.1, 350 aa)
  IMP + NAD(+) + H2O = XMP + NADH + H(+)
- GuaA1, GMP synthase, glutamine amidotransferase domain (COG0518; EC 6.3.5.2): HALRU_RS05675 (WP_015300445.1, 184 aa), HALRU_RS12220 (WP_015301701.1, 241 aa)
  XMP + L-glutamine + ATP + H2O = GMP + L-glutamate + AMP + diphosphate + 2 H(+)
- GuaA2, GMP synthase, PP-ATPase domain/subunit (COG0519; EC 6.3.5.2): HALRU_RS03235 (WP_015299977.1, 305 aa)
  XMP + L-glutamine + ATP + H2O = GMP + L-glutamate + AMP + diphosphate + 2 H(+)
Not found in this genome: PurN (COG0299), PurT (COG0027), PurU (COG0788), PurP (COG1759)

Pathway or system: Purine biosynthesis.
